Organism: Amycolatopsis umgeniensis. Proteins placed by automatic annotation (unreviewed entries).

Other members. Genes: HDA45_003016 (A0A841AVL0)

Pathway: protein glycosylation (protein modification) in Amycolatopsis umgeniensis.
